CTP biosynthesis via salvage pathway in Haladaptatus litoreus

Class: Pyrimidine metabolism. Proteins placed by automatic annotation (unreviewed entries).

Sub-pathway: CTP from cytidine
Step 1 of 3: uridine/cytidine kinase (EC 2.7.1.48). Genes: udk (SAMN05421858_1741, A0A1N6YVR8)
  cytidine + ATP = CMP + ADP + H(+) [RHEA:24674]
  uridine + ATP = UMP + ADP + H(+) [RHEA:16825]
